Paraburkholderia_fungorum_MAG_05_testmultiplegenomes (TheMEMOLab/SalmonMicrobialGenomeAtlas_SMGA): Exchange/demand reaction
Organism: Paraburkholderia fungorum
135 reactions.
The model file names no subsystems; reactions are grouped by the subsystem or pathway that their identifiers have in BiGG, VMH, KEGG or MetaCyc, so a group may be only a fragment of its pathway.

1. DM_atp_c_
   ATP + H2O => H+ + ADP + Phosphate  (cytosol)

Boundary reactions, extracellular space, both ways: 1,2-Diacyl-sn-glycerol (dioctadecanoyl, n-C18:0); 2-Dehydro-3-deoxy-D-gluconate; 4-Aminobutanoate; 4-Hydroxybenzoate; L-Cysteate; Acetoacetate; N-Acetyl-D-glucosamine; Adenosylcobalamin; 2-Oxoglutarate; L-Alanine; D-Alanyl-D-alanine; Allantoin; S-Adenosyl-L-methionine; L-Arabinose; Arbutin; L-Arginine; L-Asparagine; L-Aspartate; (R)-3-Hydroxybutanoate; Biotin; Butyrate (n-C4:0); Butanesulfonate; Calcium; Cob(I)alamin; Cob II alamin C62H88CoN13O14P; Cadmium; Cys Gly; Choline; Citrate; Chloride; CO2; Co2+; L-Carnitine; Cytosine; Copper; Cyanate; L-Cysteine; Deoxyadenosine; Deoxycytidine; Ethanolamine; Ethanesulfonate; Iron (Fe3+); Folate; Formate; D-Fructose; Fumarate; D-Galactonate; Galactitol; D-Galacturonate; D-Glucosamine; D-Glucose; D-Glucarate; D-Glucuronate; L-Glutamine; L-Glutamate; Glycine; Glycine betaine; Glycerol; Glycerol 3-phosphate; glycys; Reduced glutathione; H+; Hydrogen; H2O; Hexanesulfonate; Mercury charged 2; L-Histidine; Hypoxanthine; L-Isoleucine; Isethionic acid; Potassium; L-Lactate; L-Leucine; L-Lysine; D-Malate; Maltose; Maltohexaose; Maltotriose; D-Mannose; Methanol; D-Methionine; L-Methionine; L-methionine-R-sulfoxide; L-Methionine Sulfoxide; Magnesium; Manganese; D-Mannitol; MOPS; Methanesulfonate; Sodium; Nicotinate; Ammonium; Nickel; Nitrite; Nitrate; O2; Ornithine; Oxalate; Pb; L-Phenylalanine; Protoheme; Phosphate; pnto_R; Diphosphate; ppn; L-Proline; Putrescine; Pyridoxal; D-Ribose; Riboflavin; Salicin; D-Sorbitol; L-Serine; Shikimate; Sulfate; Spermidine; Succinate; Sucrose; Sulfoacetate; Taurine; Thiamin; L-Threonine; Thymine; Trehalose; L-Tryptophan; Thiosulfate; L-Tyrosine; Uracil; Urea; L-Valine; Xanthine; D-Xylose; Zinc.

Boundary reactions, cytosol, both ways: Biomass: total.